Target: Gpbar1
Organism: Mus musculus (translated from human by orthology)
Evidence: text mining, prediction, high-throughput screens or automatic expansion of pathway diagrams; not curated as such by hand
Identifier: Q80SS6
Protein name: G protein-coupled bile acid receptor 1

Text-mined or predicted regulation:
1. Transcription factors without a cited paper, each regulates transcription of Gpbar1: Ctcf, Egr1 [PAZAR, DoRothEA confidence D]